Selenocompound metabolism in Burkholderia oklahomensis C6786
Subsystem of 441162.11 (emmamglass/ProbioticsAndWomensHealth), a genome-scale metabolic model of Burkholderia oklahomensis C6786. It holds 8 reactions and 34 genes.
The model file names no subsystems; reactions are grouped by the subsystem or pathway that their identifiers have in BiGG, VMH, KEGG or MetaCyc, so a group may be only a fragment of its pathway.
Identifiers like slac:SKTS_36270 are KEGG genes, often of other species, which seem to stand in for this genome's matching genes.

1. ATP:selenate adenylyltransferase (rxn23129_c), EC 2.7.7.4
   Selenate + ATP <=> Adenylylselenate + PPi  (cytosol)
   Genes: slac:SKTS_36270 or maqu:Maq22A_c18930 or bok:DM82_393 or rpt:Rpal_0824 or rha:RHA1_ro01267 or xcz:EBN15_14710 or boc:BG90_2915 or pmob:HG718_01310 or brk:CWS35_01960 or nio:NITINOP_1277 or mtea:DK419_27425 or boc:BG90_636

2. Selenocystathionine L-homocysteine-lyase (deaminating) (rxn03379_c), EC 4.4.1.8
   Selenocystathionine + H2O <=> Selenohomocysteine + NH3 + Pyruvate  (cytosol)
   Genes: boc:BG90_3248 or boc:BG90_2459 or pym:AK972_3211

3. 5-methyltetrahydropteroyltri-L-glutamate:L-selenohomocysteine Se-methyltransferase (rxn16206_c), EC 2.1.1.13, 2.1.1.14
   5-Methyltetrahydropteroyltri-L-glutamate + Selenohomocysteine <=> Tetrahydropteroyltri-L-glutamate + Selenomethionine  (cytosol)
   Genes: boc:BG90_1204 or daa:AKL17_2636 or bok:DM82_3598 or boc:BG90_2542

4. Selenomethionine methanethiol-lyase (deaminating) (rxn03263_c), EC 4.4.1.1, 4.4.1.11
   Selenomethionine + H2O <=> Methaneselenol + NH3 + 2-Oxobutyrate  (cytosol)
   Genes: bok:DM82_5086

5. methaneselenol:NADP+ oxidoreductase (rxn16213_c), EC 1.8.1.9
   Methylselenic acid + 2 NADPH + 3 H+ <=> Methaneselenol + 2 H2O + 2 NADP  (cytosol)
   Genes: vff:VITFI_CDS1211 or rta:Rta_13470 or hdl:HALDL1_09755 or chy:CHY_0560 or ipo:Ilyop_2474 or mdu:MDUV_44170 or goq:ACH46_10195 or bts:Btus_0753 or cceu:CBR64_10230 or boc:BG90_2474

6. Hydrogen selenide:NADP+ oxidoreductase (rxn32752_c), EC 1.8.1.-, 1.8.1.9
   Selenite + 3 NADPH + 4 H+ <=> Selenide + 3 H2O + 3 NADP  (cytosol)
   Genes: vff:VITFI_CDS1211 or rta:Rta_13470 or hdl:HALDL1_09755 or chy:CHY_0560 or ipo:Ilyop_2474 or mdu:MDUV_44170 or goq:ACH46_10195 or bts:Btus_0753 or cceu:CBR64_10230 or boc:BG90_2474

7. Selenide,Water Dikinase (rxn27531_c), EC 2.7.9.3
   H2O + ATP + Selenide <=> Selenophosphate + Phosphate + AMP + H+  (cytosol)
   Genes: bok:DM82_4290 or enm:EBS_1368 or nax:HC341_03540

8. Selenocysteine synthase (rxn35492_c), EC 2.9.1.1
   L-Seryl-tRNA(Sec) + Selenophosphate <=> L-Selenocysteinyl-tRNA(Sec) + Phosphate + 2 H+  (cytosol)
   Genes: bok:DM82_5890

Genes: slac:SKTS_36270, maqu:Maq22A_c18930, bok:DM82_393, rpt:Rpal_0824, rha:RHA1_ro01267, xcz:EBN15_14710, boc:BG90_2915, pmob:HG718_01310, brk:CWS35_01960, nio:NITINOP_1277, mtea:DK419_27425, boc:BG90_636, boc:BG90_3248, boc:BG90_2459, pym:AK972_3211, vff:VITFI_CDS1211, rta:Rta_13470, hdl:HALDL1_09755, chy:CHY_0560, ipo:Ilyop_2474, mdu:MDUV_44170, goq:ACH46_10195, bts:Btus_0753, cceu:CBR64_10230, boc:BG90_2474, bok:DM82_4290, enm:EBS_1368, nax:HC341_03540, boc:BG90_1204, daa:AKL17_2636, bok:DM82_3598, boc:BG90_2542, bok:DM82_5890, bok:DM82_5086